# Biosynthesis of unsaturated fatty acids - Ralstonia wenshanensis
KEGG pathway rwe01040
Organism: Ralstonia wenshanensis (Prokaryotes > Bacteria > Betaproteobacteria > Ralstonia)
Derived from the reference map by orthology, which does not show that the pathway is active here.
Only part of this genome's gene assignments is listed here.
Class: Metabolism > Lipid metabolism

## Reactions
- Palmitoyl-CoA => Hexadecanoic acid. Palmitoyl-CoA + H2O <=> CoA + Hexadecanoic acid (R01274, EC 3.1.2.2, 3.1.2.-). Catalysed by acyl-CoA thioesterase I: KOL96_15550; acyl-CoA thioesterase: KOL96_09840.
- Stearoyl-CoA => Oleoyl-CoA. Stearoyl-CoA + 2 Ferrocytochrome b5 + Oxygen + 2 H+ <=> Oleoyl-CoA + 2 Ferricytochrome b5 + 2 H2O (R02222, EC 1.14.19.1). Catalysed by stearoyl-CoA desaturase (Delta-9 desaturase): KOL96_19365.
- Palmitoyl-CoA => Palmitoleoyl-CoA. Palmitoyl-CoA + 2 Ferrocytochrome b5 + Oxygen + 2 H+ <=> Palmitoleoyl-CoA + 2 Ferricytochrome b5 + 2 H2O (R12173, EC 1.14.19.1). Catalysed by stearoyl-CoA desaturase (Delta-9 desaturase): KOL96_19365.
